Pentose and glucuronate interconversion in Chromohalobacter beijerinckii

Class: Carbohydrate metabolism. Proteins placed by automatic annotation (unreviewed entries).

Member: mannonate dehydratase (EC 4.2.1.8). Genes: uxuA (BTW10_00725, A0A1Q8THM7)
  D-mannonate = 2-dehydro-3-deoxy-D-gluconate + H2O [RHEA:20097]
